Organism: Bacteroides sp. D22
Category: Metabolic
Propagated by homology from PW000815

Summary
The biosynthesis of L-tryptophan begins with L-glutamine interacting with a chorismate through a anthranilate synthase which results in a L-glutamic acid, a pyruvic acid, a hydrogen ion and a 2-aminobenzoic acid. The aminobenzoic acid interacts with a phosphoribosyl pyrophosphate through an anthranilate synthase component II resulting in a pyrophosphate and a N-(5-phosphoribosyl)-anthranilate. The latter compound is then metabolized by an indole-3-glycerol phosphate synthase / phosphoribosylanthranilate isomerase resulting in a 1-(o-carboxyphenylamino)-1-deoxyribulose 5'-phosphate. This compound then interacts with a hydrogen ion through a indole-3-glycerol phosphate synthase / phosphoribosylanthranilate isomerase resulting in the release of carbon dioxide, a water molecule and a (1S,2R)-1-C-(indol-3-yl)glycerol 3-phosphate. The latter compound then interacts with a D-glyceraldehyde 3-phosphate and an Indole. The indole interacts with an L-serine through a tryptophan synthase, β subunit dimer resulting in a water molecule and an L-tryptophan. The metabolism of L-tryptophan starts with L-tryptophan being dehydrogenated by a tryptophanase / L-cysteine desulfhydrase resulting in the release of a hydrogen ion, an Indole and a 2-aminoacrylic acid. The latter compound is isomerized into a 2-iminopropanoate. This compound then interacts with a water molecule and a hydrogen ion spontaneously resulting in the release of an Ammonium and a pyruvic acid. The pyruvic acid then interacts with a coenzyme A through a NAD driven pyruvate dehydrogenase complex resulting in the release of a NADH, a carbon dioxide and an Acetyl-CoA

Reactions among these elements
1. 2-Aminoacrylic acid => 2-iminopropanoate
2. 2-iminopropanoate + Water + Hydrogen Ion => Ammonium + Pyruvic acid
3. 2-Aminobenzoic acid + Phosphoribosyl pyrophosphate => Pyrophosphate +  N-(5-phosphoribosyl)-anthranilate; enzyme: Anthranilate phosphoribosyltransferase

Compounds and other labels in the diagram
(1S,2R)-1-C-(indol-3-yl)glycerol 3-phosphate; 1-(o-carboxyphenylamino)-1'-deoxyribulose 5'-phosphate; 2-Aminoacrylic acid; 2-Aminobenzoic acid; 2-iminopropanoate; Acetyl-CoA; Ammonium; Anthranilate phosphoribosyltransferase; Anthranilate synthase component 1; Chorismate; D-Glutamine; D-Glyceraldehyde 3-phosphate; Indole; L-Glutamic acid; L-Glutamine; L-Serine; L-Tryptophan;  N-(5-phosphoribosyl)-anthranilate; NAD; NADH; Phosphoribosyl pyrophosphate; Pyruvic acid

Pathway: Tryptophan Metabolism (PW409037)